Organism: Musa acuminata
Source: MapMan bin assignment (PLAZA 5.0)

Membrane-associated (3):
Ma06_g17200, Ma10_g13290, Ma11_g23080

Subgroup 2 (1):
Ma10_g00790

MapMan bin: Nucleotide metabolism > purines > GMP biosynthesis > AMP deaminase activities
Identifier: 6.1.2.1
Parent bin: Nucleotide metabolism > purines > GMP biosynthesis
Child terms with annotated genes: Nucleotide metabolism > purines > GMP biosynthesis > AMP deaminase activities > membrane-associated AMP deaminase (FAC1) (3); Nucleotide metabolism > purines > GMP biosynthesis > AMP deaminase activities > N6-methylated-AMP deaminase (MAPDA/ADAL) (1)
